Organism: Chara braunii
Source: MapMan bin assignment (PLAZA 5.0)

Genes assigned to this bin (1):
- CBR_g28070

MapMan bin: Photosynthesis > photophosphorylation > photosystem I > PS-I complex > component PsaG
Identifier: 1.1.4.2.7
Parent bin: Photosynthesis > photophosphorylation > photosystem I > PS-I complex
